A KEGG organism pathway
Organism: Atlantibacter subterraneus (Prokaryotes > Bacteria > Enterobacteria > Atlantibacter)
The steps and any description are KEGG's general ones. This genome's genes are matched to them by orthology.

## Genes
- rnc (NLZ15_05565): ribonuclease III [K03685; EC 3.1.26.3]
- orn (NLZ15_20080): oligoribonuclease [K13288; EC 3.1.-.-]

This pathway is Ribosome biogenesis in eukaryotes - Atlantibacter subterraneus.
KEGG pathway asub03008
Class: Genetic Information Processing > Translation

Ribosomes are the cellular factories responsible for making proteins. In eukaryotes, ribosome biogenesis involves the production and correct assembly of four rRNAs and about 80 ribosomal proteins. It requires hundreds of factors not present in the mature particle. In the absence of these proteins, ribosome biogenesis is stalled and cell growth is terminated even under optimal growth conditions. The primary pre-rRNA transcript is assembled into the 90S pre-ribosome, which contains both 40S and 60S assembly factors. Within this complex, the pre-rRNA is cleaved. pre-60S ribosomes are subjected to several sequential processing steps in the nucleoplasm involving numerous assembly intermediates before it is exported to the cytoplasm and matured into the 60S ribosomal subunit. The pre-40S ribosome is matured to the small ribosomal subunit in the cytoplasm by cleavage.
